# RNA processing > RNA 3'-end processing > snRNA maturation > DSP snRNA processing complex > nuclease component CPSF73-I

Organism: Avicennia marina
Source: MapMan bin assignment (PLAZA 5.0)

Genes assigned to this bin (1):
- MSTRG.20312

Identifier: 16.3.2.1.5
Parent bin: RNA processing > RNA 3'-end processing > snRNA maturation > DSP snRNA processing complex
